Organism: Diaphorobacter aerolatus. Proteins placed by automatic annotation (unreviewed entries).

Sub-pathway: prephenate from chorismate
Step 1 of 1: chorismate mutase (EC 5.4.99.5); prephenate dehydratase (EC 4.2.1.51). Genes: pheA (H9K75_04030, A0A7H0GLU8)
  chorismate = prephenate [RHEA:13897]
  prephenate + H(+) = 3-phenylpyruvate + CO2 + H2O [RHEA:21648]

Pathway: prephenate biosynthesis (metabolic intermediate biosynthesis) in Diaphorobacter aerolatus.
